EMBL GEMs Pseudonocardia spinosispora DSM 44797: Redox Metabolism
Organism: Pseudonocardia spinosispora DSM 44797
8 reactions and 8 genes.
The model file names no subsystems; reactions are grouped by the subsystem or pathway that their identifiers have in BiGG, VMH, KEGG or MetaCyc, so a group may be only a fragment of its pathway.

reaction | equation | compartment | EC | gene rule | PMID
BMNMSHS | Mycothiol (reduced) + Bimane → 2 H+ + Bimane conjugated mycothiol (mtb) | cytosol | - | - | -
CIGAMS: Cys-1D-myo-inositol 2-deoxy-D-glucopyranoside synthase | ATP + L-Cysteine + 1D-myo-inositol 2-deoxy-D-glucopyranoside → AMP + 2 H+ + Diphosphate + Cys-1D-myo-inositol 2-deoxy-D-glucopyranoside | cytosol | - | WP_028935855.1 | -
MYCTR | NADP+ + 2 Mycothiol (reduced) ⇌ H+ + NADPH + Mycothiol (oxidized - dimer) | cytosol | - | WP_028932409.1 | -
MYCTR2 | Oxidized glutathione + 2 Mycothiol (reduced) ⇌ 2 Reduced glutathione + Mycothiol (oxidized - dimer) | cytosol | - | WP_028932409.1 | -
PRDX: Peroxidase (multiple substrates) | Hydrogen peroxide + Methanol → Formaldehyde + 2 H2O | cytosol | 1.11.1.7 | WP_028937362.1 | -
ALDD1: Aldehyde dehydrogenase  formaldehyde  NAD | Formaldehyde + H2O + NAD+ → Formate + 2 H+ + NADH | cytosol | 1.2.1.46 | WP_028932677.1 or WP_028935291.1 or WP_028936499.1 or WP_028938141.1 | -
FORMCOAL | ATP + CoA + Formate → AMP + Formyl-CoA + Diphosphate | cytosol | - | - | -
FCOAH2: Formyl coa hydrolase | Formyl-CoA + H2O → CoA + Formate + H+ | cytosol | 3.1.2.10 | WP_028933055.1 | -